Pathway: Pyrimidine metabolism - Plutella xylostella (diamondback moth)
KEGG pathway pxy00240
Organism: Plutella xylostella (diamondback moth) (Eukaryotes > Animals > Insects > Lepidoptera)
Genes are placed on KEGG's reference pathway by orthology. The organism may not use every step.
Class: Metabolism > Nucleotide metabolism

Pyrimidine degradation, uracil => beta-alanine, thymine => 3-aminoisobutanoate (module M00046, complete in this genome)
1) Uracil <=> 5,6-Dihydrouracil. 5,6-Dihydrouracil + NADP+ <=> Uracil + NADPH + H+ (R00978, EC 1.3.1.2). Catalysed by dihydropyrimidine dehydrogenase (NADP+): su(r) (105388988).
2) 5,6-Dihydrouracil <=> 3-Ureidopropionate. 5,6-Dihydrouracil + H2O <=> 3-Ureidopropionate (R02269, EC 3.5.2.2). Catalysed by dihydropyrimidinase: CRMP (105381172).
3) 3-Ureidopropionate => beta-Alanine. 3-Ureidopropionate + H2O <=> beta-Alanine + CO2 + Ammonia (R00905, EC 3.5.1.6). Catalysed by beta-ureidopropionase: LOC105382781 (105382781), LOC105385402 (105385402), LOC105385403 (105385403).
4) New starting compound: Thymine <=> (R)-5,6-Dihydrothymine. (R)-5,6-Dihydrothymine + NADP+ <=> Thymine + NADPH + H+ (R01415, EC 1.3.1.2). Catalysed by dihydropyrimidine dehydrogenase (NADP+): su(r).
5) (R)-5,6-Dihydrothymine <=> (R)-3-Ureidoisobutyrate. (R)-5,6-Dihydrothymine + H2O <=> (R)-3-Ureidoisobutyrate (R03055, EC 3.5.2.2). Catalysed by dihydropyrimidinase: CRMP.
6) (R)-3-Ureidoisobutyrate => (R)-3-Amino-2-methylpropanoate. (R)-3-Ureidoisobutyrate + H2O <=> (R)-3-Amino-2-methylpropanoate + CO2 + Ammonia (R04666, EC 3.5.1.6). Catalysed by beta-ureidopropionase: LOC105382781, LOC105385402, LOC105385403.

Pyrimidine deoxyribonucleotide biosynthesis, UDP => dTTP (module M00938, complete in this genome)
1) UDP => dUDP. dUDP + Thioredoxin disulfide + H2O <=> Thioredoxin + UDP (R02018, EC 1.17.4.1). Catalysed by ribonucleoside-diphosphate reductase subunit M1: RnrL (105393854); ribonucleoside-diphosphate reductase subunit M2: LOC105380993 (105380993), RnrS (105382587), LOC125491373 (125491373), LOC125491374 (125491374), LOC125491375 (125491375), LOC125491376 (125491376), LOC125491377 (125491377), LOC125491378 (125491378), LOC125491379 (125491379), LOC125491380 (125491380), LOC125491381 (125491381), LOC125491382 (125491382), LOC125491383 (125491383).
2) dUDP <=> dUTP. ATP + dUDP <=> ADP + dUTP (R02331, EC 2.7.4.6). Catalysed by nucleoside-diphosphate kinase: awd (105386135), nmdyn-D7 (105389292), 105389293.
3) dUTP => dUMP. dUTP + H2O <=> dUMP + Diphosphate (R02100, EC 3.6.1.23). Catalysed by dUTP diphosphatase: dUTPase (105383380).
4) dUMP => dTMP. dUMP + 5,10-Methylenetetrahydrofolate <=> Dihydrofolate + dTMP (R02101, EC 2.1.1.45). Catalysed by thymidylate synthase: Tyms (105387191).
5) dTMP => dTDP. ATP + dTMP <=> ADP + dTDP (R02094, EC 2.7.4.9). Catalysed by dTMP kinase: LOC105380226 (105380226).
6) dTDP <=> dTTP. ATP + dTDP <=> ADP + dTTP (R02093, EC 2.7.4.6). Catalysed by nucleoside-diphosphate kinase: awd, nmdyn-D7, 105389293.

Pyrimidine ribonucleotide biosynthesis, UMP => UDP/UTP,CDP/CTP (module M00052, complete in this genome)
1) UMP <=> UDP. ATP + UMP <=> ADP + UDP (R00158, EC 2.7.4.14). Catalysed by UMP-CMP kinase: Dak1 (105390962).
2) UDP <=> UTP. ATP + UDP <=> ADP + UTP (R00156, EC 2.7.4.6). Catalysed by nucleoside-diphosphate kinase: awd, nmdyn-D7, 105389293.
3) UTP => CTP. ATP + UTP + Ammonia <=> ADP + Orthophosphate + CTP (R00571, EC 6.3.4.2). Catalysed by CTP synthase: Ctps (105381971). Alternatively: ATP + UTP + L-Glutamine + H2O <=> ADP + Orthophosphate + CTP + L-Glutamate (R00573, EC 6.3.4.2). Catalysed by CTP synthase: Ctps.
4) CTP <=> CDP. ATP + CDP <=> ADP + CTP (R00570, EC 2.7.4.6). Catalysed by nucleoside-diphosphate kinase: awd, nmdyn-D7, 105389293.

Deoxyribonucleotide biosynthesis, ADP/GDP/CDP/UDP => dATP/dGTP/dCTP/dUTP (module M00053, complete in this genome)
1) ADP => dADP. dADP + Thioredoxin disulfide + H2O <=> Thioredoxin + ADP (R02017, EC 1.17.4.1). Catalysed by ribonucleoside-diphosphate reductase subunit M1: RnrL; ribonucleoside-diphosphate reductase subunit M2: LOC105380993, RnrS, LOC125491373, LOC125491374, LOC125491375, LOC125491376, LOC125491377, LOC125491378, LOC125491379, LOC125491380, LOC125491381, LOC125491382, LOC125491383.
2) dADP => dATP. ATP + dADP <=> ADP + dATP (R01137, EC 2.7.4.6). Catalysed by nucleoside-diphosphate kinase: awd, nmdyn-D7, 105389293.
3) New starting compound: GDP => dGDP. dGDP + Thioredoxin disulfide + H2O <=> GDP + Thioredoxin (R02019, EC 1.17.4.1). Catalysed by ribonucleoside-diphosphate reductase subunit M1: RnrL; ribonucleoside-diphosphate reductase subunit M2: LOC105380993, RnrS, LOC125491373, LOC125491374, LOC125491375, LOC125491376, LOC125491377, LOC125491378, LOC125491379, LOC125491380, LOC125491381, LOC125491382, LOC125491383.
4) dGDP => dGTP. ATP + dGDP <=> ADP + dGTP (R01857, EC 2.7.4.6). Catalysed by nucleoside-diphosphate kinase: awd, nmdyn-D7, 105389293.
5) New starting compound: CDP => dCDP. dCDP + Thioredoxin disulfide + H2O <=> Thioredoxin + CDP (R02024, EC 1.17.4.1). Catalysed by ribonucleoside-diphosphate reductase subunit M1: RnrL; ribonucleoside-diphosphate reductase subunit M2: LOC105380993, RnrS, LOC125491373, LOC125491374, LOC125491375, LOC125491376, LOC125491377, LOC125491378, LOC125491379, LOC125491380, LOC125491381, LOC125491382, LOC125491383.
6) dCDP <=> dCTP. ATP + dCDP <=> ADP + dCTP (R02326, EC 2.7.4.6). Catalysed by nucleoside-diphosphate kinase: awd, nmdyn-D7, 105389293.
7) New starting compound: UDP => dUDP. Reaction R02018 (RnrL, LOC105380993, RnrS, LOC125491373, LOC125491374, LOC125491375, LOC125491376, LOC125491377, LOC125491378, LOC125491379, LOC125491380, LOC125491381, LOC125491382, LOC125491383), as in step 1 of module M00938.
8) dUDP <=> dUTP. Reaction R02331 (awd, nmdyn-D7, 105389293), as in step 2 of module M00938.

De novo pyrimidine biosynthesis, glutamine (+ PRPP) => UMP (module M00051, partly present)
1) L-Glutamine => Carbamoyl phosphate. 2 ATP + L-Glutamine + HCO3- + H2O <=> 2 ADP + Orthophosphate + L-Glutamate + Carbamoyl phosphate (R00575, EC 6.3.5.5). Catalysed by carbamoyl-phosphate synthase / aspartate carbamoyltransferase / dihydroorotase: rudimentary (119693751).
2) Carbamoyl phosphate => N-Carbamoyl-L-aspartate. Carbamoyl phosphate + L-Aspartate <=> Orthophosphate + N-Carbamoyl-L-aspartate (R01397, EC 2.1.3.2). Catalysed by carbamoyl-phosphate synthase / aspartate carbamoyltransferase / dihydroorotase: rudimentary.
3) N-Carbamoyl-L-aspartate <=> (S)-Dihydroorotate. (S)-Dihydroorotate + H2O <=> N-Carbamoyl-L-aspartate (R01993, EC 3.5.2.3). Catalysed by carbamoyl-phosphate synthase / aspartate carbamoyltransferase / dihydroorotase: rudimentary.
4) (S)-Dihydroorotate <=> Orotate. (S)-Dihydroorotate + Quinone <=> Orotate + Hydroquinone (R01868, EC 1.3.5.2). Catalysed by dihydroorotate dehydrogenase: Dhod (105387514).
5) Orotate + 5-Phospho-alpha-D-ribose 1-diphosphate <=> Orotidine 5'-phosphate. Orotidine 5'-phosphate + Diphosphate <=> Orotate + 5-Phospho-alpha-D-ribose 1-diphosphate (R01870, EC 2.4.2.10). Catalysed by uridine monophosphate synthetase: r-l (105395055).
6) Orotidine 5'-phosphate => UMP. Orotidine 5'-phosphate <=> UMP + CO2 (R00965, EC 4.1.1.23). Catalysed by uridine monophosphate synthetase: r-l.

Further reactions
UMP => Uridine. UMP + H2O <=> Uridine + Orthophosphate (R00963, EC 3.1.3.5). Catalysed by 5'-nucleotidase: LOC105389703 (105389703), Nt5b (105392539).
Uridine => UMP. ATP + Uridine <=> ADP + UMP (R00964, EC 2.7.1.48). Catalysed by uridine kinase: l(2)k01209 (105385291), Uck (105393711).
Uridine => UMP. UTP + Uridine <=> UDP + UMP (R00967). Catalysed by uridine kinase: l(2)k01209, Uck.
Uridine => UMP. GTP + Uridine <=> GDP + UMP (R00968, EC 2.7.1.48). Catalysed by uridine kinase: l(2)k01209, Uck.
Uridine => UMP. ITP + Uridine <=> IDP + UMP (R00970). Catalysed by uridine kinase: l(2)k01209, Uck.
Uridine <=> Uracil. Uridine + Orthophosphate <=> Uracil + alpha-D-Ribose 1-phosphate (R01876, EC 2.4.2.3). Catalysed by uridine phosphorylase: LOC105386797 (105386797), LOC105394482 (105394482).
Uridine => UMP. dGTP + Uridine <=> dGDP + UMP (R01880). Catalysed by uridine kinase: l(2)k01209, Uck.
Uridine => UMP. dTTP + Uridine <=> dTDP + UMP (R02097). Catalysed by uridine kinase: l(2)k01209, Uck.
Uridine => UMP. dCTP + Uridine <=> dCDP + UMP (R02327). Catalysed by uridine kinase: l(2)k01209, Uck.
Uridine => UMP. dUTP + Uridine <=> dUDP + UMP (R02332). Catalysed by uridine kinase: l(2)k01209, Uck.
UDP => UMP. UDP + H2O <=> UMP + Orthophosphate (R00155, EC 3.6.1.6). Catalysed by ectonucleoside triphosphate diphosphohydrolase 5/6: NTPase (105386376); soluble calcium-activated nucleotidase 1: 105398481.
dUMP => dUDP. ATP + dUMP <=> ADP + dUDP (R02098, EC 2.7.4.9). Catalysed by dTMP kinase: LOC105380226.
dUMP => Deoxyuridine. dUMP + H2O <=> Deoxyuridine + Orthophosphate (R02102, EC 3.1.3.5, 3.1.3.89). Catalysed by 5'-nucleotidase: LOC105389703, Nt5b; 5'-deoxynucleotidase: LOC105393358 (105393358).
Deoxyuridine => dUMP. ATP + Deoxyuridine <=> ADP + dUMP (R02099, EC 2.7.1.145). Catalysed by deoxynucleoside kinase: 105393061, 119691472, 125488587.
Deoxyuridine <=> Uracil. Deoxyuridine + Orthophosphate <=> Uracil + 2-Deoxy-D-ribose 1-phosphate (R02484, EC 2.4.2.3). Catalysed by uridine phosphorylase: LOC105386797, LOC105394482.
dTMP => Thymidine. dTMP + H2O <=> Thymidine + Orthophosphate (R01569, EC 3.1.3.5, 3.1.3.89). Catalysed by 5'-nucleotidase: LOC105389703, Nt5b; 5'-deoxynucleotidase: LOC105393358.
Thymidine => dTMP. ATP + Thymidine <=> ADP + dTMP (R01567, EC 2.7.1.145). Catalysed by deoxynucleoside kinase: 105393061, 119691472, 125488587.
Cytidine => CMP. ATP + Cytidine <=> ADP + CMP (R00513, EC 2.7.1.48). Catalysed by uridine kinase: l(2)k01209, Uck.
CMP => Cytidine. CMP + H2O <=> Cytidine + Orthophosphate (R00511, EC 3.1.3.5, 3.1.3.91). Catalysed by 5'-nucleotidase: LOC105389703, Nt5b; 7-methylguanosine nucleotidase: cN-IIIB (105397981).
Cytidine => CMP. UTP + Cytidine <=> UDP + CMP (R00516). Catalysed by uridine kinase: l(2)k01209, Uck.
CMP <=> CDP. ATP + CMP <=> ADP + CDP (R00512, EC 2.7.4.14). Catalysed by UMP-CMP kinase: Dak1.
dCMP => dUMP. dCMP + H2O <=> dUMP + Ammonia (R01663, EC 3.5.4.12). Catalysed by dCMP deaminase: 105396130.
dCMP => Deoxycytidine. dCMP + H2O <=> Deoxycytidine + Orthophosphate (R01664, EC 3.1.3.5, 3.1.3.89). Catalysed by 5'-nucleotidase: LOC105389703, Nt5b; 5'-deoxynucleotidase: LOC105393358.
Deoxycytidine => dCMP. ATP + Deoxycytidine <=> ADP + dCMP (R01666, EC 2.7.1.145). Catalysed by deoxynucleoside kinase: 105393061, 119691472, 125488587.
dCMP <=> dCDP. ATP + dCMP <=> ADP + dCDP (R01665, EC 2.7.4.14). Catalysed by UMP-CMP kinase: Dak1.
2'-Deoxy-5-hydroxymethylcytidine-5'-diphosphate => 2'-Deoxy-5-hydroxymethylcytidine-5'-triphosphate. 2'-Deoxy-5-hydroxymethylcytidine-5'-diphosphate + ATP <=> 2'-Deoxy-5-hydroxymethylcytidine-5'-triphosphate + ADP (R00139, EC 2.7.4.6). Catalysed by nucleoside-diphosphate kinase: awd, nmdyn-D7, 105389293.
Deoxycytidine => Deoxyuridine. Deoxycytidine + H2O <=> Deoxyuridine + Ammonia (R02485, EC 3.5.4.5). Catalysed by cytidine deaminase: LOC105390803 (105390803).
Cytidine => CMP. GTP + Cytidine <=> GDP + CMP (R00517, EC 2.7.1.48). Catalysed by uridine kinase: l(2)k01209, Uck.
Cytidine => CMP. dATP + Cytidine <=> dADP + CMP (R01548). Catalysed by uridine kinase: l(2)k01209, Uck.
Cytidine => Uridine. Cytidine + H2O <=> Uridine + Ammonia (R01878, EC 3.5.4.5). Catalysed by cytidine deaminase: LOC105390803.
Cytidine => CMP. dGTP + Cytidine <=> dGDP + CMP (R02091). Catalysed by uridine kinase: l(2)k01209, Uck.
Cytidine => CMP. dCTP + Cytidine <=> dCDP + CMP (R02371). Catalysed by uridine kinase: l(2)k01209, Uck.
Cytidine => CMP. dUTP + Cytidine <=> dUDP + CMP (R02372). Catalysed by uridine kinase: l(2)k01209, Uck.
P1,P4-Bis(5'-uridyl) tetraphosphate => UTP. P1,P4-Bis(5'-uridyl) tetraphosphate + H2O <=> UTP + UMP (R00969, EC 3.6.1.17). Catalysed by bis(5'-nucleosidyl)-tetraphosphatase: Apf (105390704).

Modules complete in this genome
Pyrimidine degradation, uracil => beta-alanine, thymine => 3-aminoisobutanoate (M00046)
Pyrimidine ribonucleotide biosynthesis, UMP => UDP/UTP,CDP/CTP (M00052)
Deoxyribonucleotide biosynthesis, ADP/GDP/CDP/UDP => dATP/dGTP/dCTP/dUTP (M00053)
Pyrimidine deoxyribonucleotide biosynthesis, UDP => dTTP (M00938)
